Propanoate metabolism in Psychrobacter glaciei
Subsystem of Psychrobacter_glaciei_S33_bc28_testmultiplegenomes (TheMEMOLab/SalmonMicrobialGenomeAtlas_SMGA), a genome-scale metabolic model of Psychrobacter glaciei. It holds 9 reactions and 11 genes.
The model file names no subsystems; reactions are grouped by the subsystem or pathway that their identifiers have in BiGG, VMH, KEGG or MetaCyc, so a group may be only a fragment of its pathway.

1. 2S 3R 3 hydroxybutane 1 2 3 tricarboxylate pyruvate lyase succinate forming (R_rxn00289), EC 4.1.3.30
   Methylisocitrate <-> Pyruvate + Succinate  (cytosol)
   Genes: Psychrobacter_glaciei_S33_bc28__testmultiplegenomes.RAST.CDS.328

2. Propanoate CoA ligase ADP forming (R_rxn00669), EC 6.2.1.13
   ATP + CoA + Propionate (n-C3:0) -> ADP + Phosphate + Propanoyl-CoA  (cytosol)
   Genes: Psychrobacter_glaciei_S33_bc28__testmultiplegenomes.RAST.CDS.27

3. propanoyl CoA phosphate propanoyltransferase (R_rxn00670), EC 2.3.1.-, 2.3.1.222, 2.3.1.8
   Phosphate + Propanoyl-CoA <-> CoA + Propanoyl phosphate  (cytosol)
   Genes: Psychrobacter_glaciei_S33_bc28__testmultiplegenomes.RAST.CDS.2023

4. propanoyl CoA oxaloacetate C propanoyltransferase thioester hydrolysing 1 carboxyethyl forming (R_rxn00679), EC 2.3.3.5, 4.1.3.31
   H2O + Oxaloacetate + Propanoyl-CoA -> H+ + CoA + 2-Methylcitrate  (cytosol)
   Genes: Psychrobacter_glaciei_S33_bc28__testmultiplegenomes.RAST.CDS.326

5. 2 Hydroxybutane 1 2 3 tricarboxylate hydro lyase (R_rxn03060), EC 4.2.1.79
   2-Methylcitrate <-> H2O + Cis-2-Methylaconitate  (cytosol)
   Genes: Psychrobacter_glaciei_S33_bc28__testmultiplegenomes.RAST.CDS.317

6. 2S 3R 3 Hydroxybutane 1 2 3 tricarboxylate hydro lyase (R_rxn03061), EC 4.2.1.99
   Methylisocitrate <-> H2O + Cis-2-Methylaconitate  (cytosol)
   Genes: Psychrobacter_glaciei_S33_bc28__testmultiplegenomes.RAST.CDS.2770

7. Propionyladenylate CoA propionyltransferase (R_rxn00675), EC 6.2.1.1, 6.2.1.17
   CoA + Propinol adenylate -> H+ + AMP + Propanoyl-CoA  (cytosol)
   Genes: Psychrobacter_glaciei_S33_bc28__testmultiplegenomes.RAST.CDS.2007

8. Propane 1 3 diol NAD plus 1 oxidoreductase (R_rxn01710), EC 1.1.1.1, 1.1.1.202
   H+ + NADH + Propanal <-> NAD+ + 1-Propanol  (cytosol)
   Genes: Psychrobacter_glaciei_S33_bc28__testmultiplegenomes.RAST.CDS.1647 or Psychrobacter_glaciei_S33_bc28__testmultiplegenomes.RAST.CDS.1599 or Psychrobacter_glaciei_S33_bc28__testmultiplegenomes.RAST.CDS.454

9. R02528 (R_rxn01832), EC 1.1.1.-
   H+ + NADPH + Methylglyoxal <-> NADP+ + Acetol cytosol  (cytosol)
   Genes: Psychrobacter_glaciei_S33_bc28__testmultiplegenomes.RAST.CDS.9